A KEGG organism pathway
Organism: Cnuibacter physcomitrellae (Prokaryotes > Bacteria > Actinomycetota > Cnuibacter)
Derived from the reference map by orthology, which does not show that the pathway is active here.

[Reactions]
  L-Aspartate => 4-Phospho-L-aspartate. ATP + L-Aspartate <=> ADP + 4-Phospho-L-aspartate (R00480, EC 2.7.2.4). Catalysed by aspartate kinase: B5808_13680.
  Pyruvate + L-Aspartate 4-semialdehyde => (2S,4S)-4-Hydroxy-2,3,4,5-tetrahydrodipicolinate. L-Aspartate 4-semialdehyde + Pyruvate <=> (2S,4S)-4-Hydroxy-2,3,4,5-tetrahydrodipicolinate + H2O (R10147, EC 4.3.3.7). Catalysed by 4-hydroxy-tetrahydrodipicolinate synthase: B5808_06775, B5808_17215.
  (2S,4S)-4-Hydroxy-2,3,4,5-tetrahydrodipicolinate => 2,3,4,5-Tetrahydrodipicolinate. 2,3,4,5-Tetrahydrodipicolinate + NAD+ + H2O <=> (2S,4S)-4-Hydroxy-2,3,4,5-tetrahydrodipicolinate + NADH + H+ (R04198, EC 1.17.1.8). Catalysed by 4-hydroxy-tetrahydrodipicolinate reductase: B5808_10135.
  (2S,4S)-4-Hydroxy-2,3,4,5-tetrahydrodipicolinate => 2,3,4,5-Tetrahydrodipicolinate. 2,3,4,5-Tetrahydrodipicolinate + NADP+ + H2O <=> (2S,4S)-4-Hydroxy-2,3,4,5-tetrahydrodipicolinate + NADPH + H+ (R04199, EC 1.17.1.8). Catalysed by 4-hydroxy-tetrahydrodipicolinate reductase: B5808_10135.

[Other genes on the map]
  B5808_13675: aspartate-semialdehyde dehydrogenase [K00133; EC 1.2.1.11]

The pathway described above: Monobactam biosynthesis - Cnuibacter physcomitrellae
KEGG pathway cphy00261
Class: Metabolism > Biosynthesis of other secondary metabolites
